Tetrahydrofolate interconversion in Candidatus Halobonum tyrrellensis G22

Class: One-carbon metabolism. Proteins placed by automatic annotation (unreviewed entries).

Member: glycine hydroxymethyltransferase (EC 2.1.2.1). Genes: glyA (K933_07142, V4J094)
  (6R)-5,10-methylene-5,6,7,8-tetrahydrofolate + glycine + H2O = (6S)-5,6,7,8-tetrahydrofolate + L-serine [RHEA:15481]
Member: methylenetetrahydrofolate dehydrogenase (NADP(+)) (EC 1.5.1.5); methenyltetrahydrofolate cyclohydrolase (EC 3.5.4.9). Genes: folD (K933_07122, V4HFJ7)
  (6R)-5,10-methylene-5,6,7,8-tetrahydrofolate + NADP(+) = (6R)-5,10-methenyltetrahydrofolate + NADPH [RHEA:22812]
  (6R)-5,10-methenyltetrahydrofolate + H2O = (6R)-10-formyltetrahydrofolate + H(+) [RHEA:23700]
